curcumene biosynthesis

Organism: Zea mays CML322
Source: MaizeGDB_E2P2_CML322 E2P2 pathway table (computationally predicted pathway/genome database)

Reaction steps:
1. (2E,6E)-farnesyl diphosphate => α-curcumene + diphosphate (RXN-10597)
   no enzyme is linked to this step in the database
2. (2E,6E)-farnesyl diphosphate => diphosphate + β-curcumene (EC 4.2.3.-; RXN-10598)
   no enzyme is linked to this step in the database
3. (2E,6E)-farnesyl diphosphate => γ-curcumene + diphosphate (EC 4.2.3.94; RXN-10599)
   enzyme: gamma-curcumene synthase, encoded by Zm00025ab182400

Genes (1): Zm00025ab182400

Identifier: PWY-6257
Pathway class: Sesquiterpenoid Biosynthesis
Linked pathways: (2E,6E)-farnesyl diphosphate -> trans, trans-farnesyl diphosphate biosynthesis
Expected taxonomic range: Viridiplantae
Expected taxonomic range: Viridiplantae
References: PMID 16970904, 12856930

Summary (from the reference record of this pathway):
The sesqueterpenoids α-curcumene, β-curcumene and γ-curcumene are produced by plants as insect repellents and insect feeding deterrents [PMID 12856930]. α-curcumene is a chief constituent of the essential oils of cucurma longa and it has been synthesized in its racemic forms.
